Organism: Rattus norvegicus (translated from human by orthology)

Regulation collected from pathway and interaction resources:
- Hsf1 induces transcription of [this gene product] [ExTRI, NTNU.Curated, TRRUST, DoRothEA confidence D; PMID 19250318]
- Pgr induces transcription of [this gene product] [ExTRI, NTNU.Curated; PMID 21941057]
- Transcription factors without a cited paper, each induces transcription of [this gene product]: Jun [TFactS]

Target: Crygb
Identifier: F1LP53